One subsystem of EMBL GEMs Spirosoma aerolatum KACC 17939, a genome-scale metabolic model of Spirosoma aerolatum KACC 17939: 10 reactions and 12 genes.
The model file names no subsystems; reactions are grouped by the subsystem or pathway that their identifiers have in BiGG, VMH, KEGG or MetaCyc, so a group may be only a fragment of its pathway.

1. Acetate kinase, EC 2.7.2.15
   Acetate + ATP <=> Acetyl phosphate + ADP  (cytosol)
   Genes: WP_080055410.1

2. Acetyl-CoA synthetase, EC 6.2.1.1
   Acetate + ATP + CoA => Acetyl-CoA + AMP + Diphosphate  (cytosol)
   Genes: WP_080055093.1 or WP_080055668.1 or WP_080058667.1

3. Acetaldehyde dehydrogenase (acetylating), EC 1.2.1.10
   Acetaldehyde + CoA + NAD+ <=> Acetyl-CoA + H+ + NADH  (cytosol)
   Genes: WP_080059054.1

4. Alcohol dehydrogenase (ethanol), EC 1.1.1.71
   Ethanol + NAD+ <=> Acetaldehyde + H+ + NADH  (cytosol)
   Genes: WP_080055746.1 or WP_080055876.1 or WP_080059866.1

5. Aldose reductase (acetol)
   Acetol + H+ + NADPH => (S)-Propane-1,2-diol + NADP+  (cytosol)

6. (S)-Malate:(acceptor) oxidoreductase, EC 1.1.5.4
   FAD + L-Malate => FADH2 + Oxaloacetate  (cytosol)
   Genes: WP_080055990.1

7. D-Lactaldehyde NAD+ oxidoreductase (glutathione-formylating)
   Reduced glutathione + D-Lactaldehyde + NAD+ <=> H+ + (R)-S-Lactoylglutathione + NADH  (cytosol)
   Genes: WP_080059866.1

8. D-lactate dehydrogenase, EC 1.1.1.28
   D-Lactate + NAD+ <=> H+ + NADH + Pyruvate  (cytosol)
   Genes: WP_080059120.1

9. Pyruvate Oxidase (2)
   H+ + H2O + 1.5 O2 + Phosphate + Pyruvate => Acetyl phosphate + CO2 + 2 Hydrogen peroxide  (cytosol)
   Genes: WP_080058924.1

10. Pyruvate decarboxylase, EC 4.1.1.1
   H+ + Pyruvate => Acetaldehyde + CO2  (cytosol)
   Genes: WP_080054361.1

Subsystem: Pyruvate metabolism